# Glutathione metabolism - Pseudoclavibacter triregionum
KEGG pathway psev00480
Organism: Pseudoclavibacter triregionum (Prokaryotes > Bacteria > Actinomycetota > Pseudoclavibacter)
Derived from the reference map by orthology, which does not show that the pathway is active here.
Class: Metabolism > Metabolism of other amino acids

Glutathione biosynthesis, glutamate => glutathione (module M00118, partly present):
1. L-Glutamate => gamma-L-Glutamyl-L-cysteine. ATP + L-Glutamate + L-Cysteine <=> ADP + Orthophosphate + gamma-L-Glutamyl-L-cysteine (R00894, EC 6.3.2.2). Catalysed by glutamate---cysteine ligase / carboxylate-amine ligase: USB125703_00960.
2. gamma-L-Glutamyl-L-cysteine => Glutathione. ATP + gamma-L-Glutamyl-L-cysteine + Glycine <=> ADP + Orthophosphate + Glutathione (R00497, EC 6.3.2.3). Catalysed by glutathione synthase: gshB (USB125703_01518).

Further reactions:
  5-Oxoproline => L-Glutamate. ATP + 5-Oxoproline + 2 H2O <=> ADP + Orthophosphate + L-Glutamate (R00251, EC 3.5.2.9). Catalysed by 5-oxoprolinase (ATP-hydrolysing) subunit A: USB125703_01841.
  Cys-Gly => Glycine + L-Cysteine. Cys-Gly + H2O <=> L-Cysteine + Glycine (R00899, EC 3.4.11.1, 3.4.11.2). Catalysed by leucyl aminopeptidase: pepA (USB125703_01713); aminopeptidase N: pepN (USB125703_00113).
  R-S-Cysteinylglycine => S-Substituted L-cysteine + Glycine. R-S-Cysteinylglycine + H2O <=> S-Substituted L-cysteine + Glycine (R04951, EC 3.4.11.1, 3.4.11.2). Catalysed by leucyl aminopeptidase: pepA; aminopeptidase N: pepN.
  NADP+ => NADPH. Isocitrate + NADP+ <=> 2-Oxoglutarate + CO2 + NADPH + H+ (R00267, EC 1.1.1.42). Catalysed by isocitrate dehydrogenase: icd (USB125703_01415).
  NADP+ => NADPH. 6-Phospho-D-gluconate + NADP+ <=> D-Ribulose 5-phosphate + CO2 + NADPH + H+ (R01528, EC 1.1.1.44). Catalysed by 6-phosphogluconate dehydrogenase: gnd (USB125703_01291).
  NADP+ => NADPH. beta-D-Glucose 6-phosphate + NADP+ <=> D-Glucono-1,5-lactone 6-phosphate + NADPH + H+ (R02736, EC 1.1.1.363, 1.1.1.49). Catalysed by glucose-6-phosphate 1-dehydrogenase: zwf2 (USB125703_01857).
